Organism: Tarenaya hassleriana
Source: MapMan bin assignment (PLAZA 5.0)

Genes assigned to this bin (1):
- THA.LOC104809439

MapMan bin: RNA biosynthesis > RNA polymerase II-dependent transcription > transcription initiation > TFIIh basal transcription factor complex > core module > component TFB5
Identifier: 15.3.3.5.1.7
Parent bin: RNA biosynthesis > RNA polymerase II-dependent transcription > transcription initiation > TFIIh basal transcription factor complex > core module
